Pathway: Biosynthesis of various plant secondary metabolites - Cytobacillus dafuensis
KEGG pathway bda00999
Organism: Cytobacillus dafuensis (Prokaryotes > Bacteria > Bacilli > Cytobacillus)
The steps and any description are KEGG's general ones. This genome's genes are matched to them by orthology.
Only part of this genome's gene assignments is listed here.
Class: Metabolism > Biosynthesis of other secondary metabolites

Reactions
- 3-Dehydroshikimate => 3,5-Dehydroshikimate. 3-Dehydroshikimate + NADP+ <=> 3,5-Dehydroshikimate + NADPH + H+ (R12885, EC 1.1.1.25). Catalysed by shikimate dehydrogenase: aroE (FSZ17_16455).
